MapMan bin: Chromatin organisation > nucleosome remodeling > SWI/SNF chromatin remodeling complexes
Species: Saccharum spontaneum
Database: MapMan bin assignment (PLAZA 5.0)
Identifier: 12.4.1
Parent bin: Chromatin organisation > nucleosome remodeling
Child terms with annotated genes: Chromatin organisation > nucleosome remodeling > SWI/SNF chromatin remodeling complexes > core modules (38); Chromatin organisation > nucleosome remodeling > SWI/SNF chromatin remodeling complexes > BAF-type modules (14); Chromatin organisation > nucleosome remodeling > SWI/SNF chromatin remodeling complexes > plant-specific components (25)

Chromatin organisation > nucleosome remodeling > SWI/SNF chromatin remodeling complexes > core modules (38):
- Sspon.05G0027780-3D
- Sspon.05G0017940-1A
- Sspon.07G0019490-3D
- Sspon.04G0016020-3C
- Sspon.01G0043400-1B
- Sspon.07G0013740-3D
- Sspon.01G0043400-2D
- Sspon.01G0027470-1A
- Sspon.05G0017940-3D
- Sspon.05G0008780-1A
- Sspon.07G0019490-2C
- Sspon.04G0016020-4D
- Sspon.07G0019500-1A
- Sspon.07G0013750-1A
- Sspon.04G0016020-2B
- Sspon.01G0027470-2C
- Sspon.04G0020470-2B
- Sspon.07G0013740-1A
- Sspon.02G0033360-1B
- Sspon.05G0017940-2P
- Sspon.07G0011500-1A
- Sspon.04G0016020-1A
- Sspon.01G0027470-3D
- Sspon.05G0017940-1P
- Sspon.05G0008780-2B
- Sspon.07G0019500-1P
- Sspon.02G0033360-1P
- Sspon.05G0027780-1B
- Sspon.07G0011500-1P
- Sspon.05G0008780-3C
- Sspon.05G0035350-1C
- Sspon.05G0027780-2C
- Sspon.01G0018830-1A
- Sspon.05G0017940-1T
- Sspon.07G0013740-2B
- Sspon.02G0033360-2C
- Sspon.05G0035360-1C
- Sspon.07G0019500-2B

Chromatin organisation > nucleosome remodeling > SWI/SNF chromatin remodeling complexes > BAF-type modules (14):
- Sspon.01G0027780-1A
- Sspon.01G0027780-2B
- Sspon.01G0061280-1D
- Sspon.01G0061280-1P
- Sspon.02G0008460-1A
- Sspon.02G0008460-2B
- Sspon.02G0017400-1A
- Sspon.02G0017400-2B
- Sspon.02G0017400-3D
- Sspon.02G0027060-1A
- Sspon.02G0027060-2B
- Sspon.02G0027060-3C
- Sspon.02G0036620-1B
- Sspon.02G0036620-2D

Chromatin organisation > nucleosome remodeling > SWI/SNF chromatin remodeling complexes > plant-specific components (25):
Sspon.04G0030800-1C, Sspon.01G0035970-1P, Sspon.01G0033840-3C, Sspon.03G0011690-2B, Sspon.01G0041200-1B, Sspon.03G0041930-1C, Sspon.03G0022030-1A, Sspon.01G0033840-2B, Sspon.03G0011690-1A, Sspon.01G0041200-2C, Sspon.01G0049720-3D, Sspon.04G0009390-1A, Sspon.04G0030800-1P, Sspon.03G0011700-2B, Sspon.01G0033840-4D, Sspon.03G0022030-2D, Sspon.01G0041200-3D, Sspon.04G0030800-2D, Sspon.01G0049720-2C, Sspon.04G0009390-2B, Sspon.01G0061070-1D, Sspon.01G0049720-1B, Sspon.01G0033840-1A, Sspon.01G0035970-1B, Sspon.03G0041930-2D
